succinate to cytochrome c oxidase via plastocyanin in Corynebacterium pseudopelargi
Subsystem of Corynebacterium-Pseudopelargi (paromita98/RECONSTRUCTION-OF-GENOME-SCALE-METABOLIC-MODEL), a genome-scale metabolic model of Corynebacterium pseudopelargi. It holds 7 reactions and 5 genes.

reaction | equation | compartment | EC | gene rule | PMID
Ferrocytochrome-c:oxygen oxidoreductase | 4 H+ + O2 + 4 Cytochrome c2+ -> 2 H2O + 4 Cytochrome c3+ | cytosol | 1.9.3.1 | NZ_CP033898_1_485598_487316 and NZ_CP033898_1_781643_782737 and NZ_CP033898_1_782764_783192 and NZ_CP033898_1_783684_784298 | -
fumarate reductase | Fumarate + Menaquinol 8 -> Succinate + Menaquinone 8 | cytosol | 1.3.5.1 | - | -
fumarate reductase complex (i.e. FRD, involved in anaerobic respiration, repressed in aerobic respiration) | Succinate + Ubiquinone-8 -> Fumarate + Ubiquinol-8 | cytosol | 1.3.5.1 | NZ_CP033898_1_2139553_2138837 | -
fumarate reductase | Fumarate + 2-Demethylmenaquinol 8 -> Succinate + 2-Demethylmenaquinone 8 | cytosol | 1.3.5.1 | - | -
Succinic dehydrogenase | Succinate + Ubiquinone-6 -> Fumarate + Ubiquinol-6 | cytosol | 1.3.5.1 | NZ_CP033898_1_2139553_2138837 | -
succinate dehydrogenase (menaquinol 7:0 proton) | Fumarate [cytosol] + mql7 [extracellular space] <-> Succinate [cytosol] + Menaquinone 7 [extracellular space] | several | 1.3.5.1 | - | -
succinate dehydrogenase (methylmenaquinol 7: 0proton) | Fumarate [cytosol] + methymenaquinol 7 [extracellular space] -> Succinate [cytosol] + methylmenaquinone 7 [extracellular space] | several | 1.3.5.1 | - | -

Genes: NZ_CP033898_1_485598_487316, NZ_CP033898_1_781643_782737, NZ_CP033898_1_782764_783192, NZ_CP033898_1_783684_784298, NZ_CP033898_1_2139553_2138837